Pyruvate metabolism in Kocuria flava HO 9041
Subsystem of EMBL GEMs Kocuria flava HO 9041, a genome-scale metabolic model of Kocuria flava HO 9041. It holds 10 reactions and 10 genes.
The model file names no subsystems; reactions are grouped by the subsystem or pathway that their identifiers have in BiGG, VMH, KEGG or MetaCyc, so a group may be only a fragment of its pathway.

reaction | equation | compartment | EC | gene rule | PMID
Acetate kinase | Acetate + ATP <=> Acetyl phosphate + ADP | cytosol | 2.7.2.15 | WP_058857372.1 | -
Phosphotransacetylase | Acetyl-CoA + Phosphate <=> Acetyl phosphate + CoA | cytosol | 2.3.1.8 | WP_058857371.1 | -
Acetyl-CoA synthetase | Acetate + ATP + CoA => Acetyl-CoA + AMP + Diphosphate | cytosol | 6.2.1.1 | WP_058859479.1 | -
Succinyl-CoA:acetate CoA transferase | Acetate + Succinyl-CoA <=> Acetyl-CoA + Succinate | cytosol | 2.8.3.18 | WP_058857781.1 | -
Aldose reductase (acetol) | Acetol + H+ + NADPH => (S)-Propane-1,2-diol + NADP+ | cytosol | - | - | -
(S)-Malate:(acceptor) oxidoreductase | FAD + L-Malate => FADH2 + Oxaloacetate | cytosol | 1.1.5.4 | WP_083529441.1 | -
Pyruvate flavodoxin oxidoreductase | CoA + H+ + Pyruvate + Flavodoxin (oxidized) - obsolete => Acetyl-CoA + CO2 + Flavodoxin (reduced) - obsolete | cytosol | 1.2.7.-, 1.2.7.1 | WP_058858853.1 and WP_083529278.1 | -
Pyruvate decarboxylase | H+ + Pyruvate => Acetaldehyde + CO2 | cytosol | 4.1.1.1 | WP_058860015.1 | -
Alcohol dehydrogenase  reverse rxn  acetaldehyde   ethanol | Acetaldehyde + H+ + NADH => Ethanol + NAD+ | cytosol | 1.1.1.71 | WP_017834229.1 | -
Alcohol dehydrogenase (ethanol) | Ethanol + NAD+ <=> Acetaldehyde + H+ + NADH | cytosol | 1.1.1.71 | WP_017834229.1 or WP_058857878.1 | -